Pathway: glutathione metabolic pathway
Species: Canis lupus familiaris
Database: Rat Genome Database Pathway Ontology annotations
Description: Those metabolic reactions involved in the synthesis, utilization and/or degradation of glutathione - a tripeptide that acts as an antioxidant and provides protection against reactive oxygen species. It is also used in the conjugation of xenobiotics and drugs by the phase II biotransformation enzymes.
Identifier: PW:0000134
Parent terms: is a metabolic pathway of other amino acids; is a metabolic pathway of cofactors, vitamins, nutrients
Evidence codes: ISO sequence orthology

Genes annotated directly (2):
- GCLM (glutamate-cysteine ligase modifier subunit): ISO from SMPDB; ISO PMID:16183645
- GCLC (glutamate-cysteine ligase catalytic subunit): ISO from SMPDB; ISO PMID:16183645

Genes annotated directly: ISO from SMPDB (9):
ANPEP CASP7 GGCT GGT6 GPX1 GSR GSS GSTO2 OPLAH
